MapMan bin: TCA / organic transformation > TCA > pyruvate DH > E2;lipid metabolism
Species: Chlamydomonas reinhardtii
Database: MapMan bin assignment (MapMan 3, JGI v5.5)
Parent bin: TCA / organic transformation > TCA > pyruvate DH
Child terms with annotated genes: TCA / organic transformation > TCA > pyruvate DH > E2;lipid metabolism > FA synthesis and FA elongation (1)

TCA / organic transformation > TCA > pyruvate DH > E2;lipid metabolism > FA synthesis and FA elongation (1):
CHLRE_03g158900v5
